Aminoacyl-tRNA biosynthesis - Aricia agestis (brown argus)
KEGG pathway aage00970
Organism: Aricia agestis (brown argus) (Eukaryotes > Animals > Insects > Lepidoptera)
Derived from the reference map by orthology, which does not show that the pathway is active here.
Class: Genetic Information Processing > Translation

[Reactions]
  L-Tyrosine => L-Tyrosyl-tRNA(Tyr). ATP + L-Tyrosine + tRNA(Tyr) <=> AMP + Diphosphate + L-Tyrosyl-tRNA(Tyr) (R02918, EC 6.1.1.1). Catalysed by tyrosyl-tRNA synthetase: TyrRS (121734056), TyrRS-m (121732593).
  L-Alanine => L-Alanyl-tRNA. ATP + L-Alanine + tRNA(Ala) <=> AMP + Diphosphate + L-Alanyl-tRNA (R03038, EC 6.1.1.7). Catalysed by alanyl-tRNA synthetase: AlaRS-m (121725834), AlaRS (121730843).
  L-Arginine => L-Arginyl-tRNA(Arg). ATP + L-Arginine + tRNA(Arg) <=> AMP + Diphosphate + L-Arginyl-tRNA(Arg) (R03646, EC 6.1.1.19). Catalysed by arginyl-tRNA synthetase: ArgRS-m (121729130), ArgRS (121735613).
  L-Asparagine => L-Asparaginyl-tRNA(Asn). ATP + L-Asparagine + tRNA(Asn) <=> AMP + Diphosphate + L-Asparaginyl-tRNA(Asn) (R03648, EC 6.1.1.22). Catalysed by asparaginyl-tRNA synthetase: AsnRS-m (121726620), AsnRS (121727940).
  L-Asparaginyl-tRNA(Asn) => L-Aspartyl-tRNA(Asn). L-Asparaginyl-tRNA(Asn) + L-Glutamate + Orthophosphate + ADP <=> L-Aspartyl-tRNA(Asn) + L-Glutamine + ATP + H2O (R04212, EC 6.3.5.6). Catalysed by aspartyl-tRNA(Asn)/glutamyl-tRNA(Gln) amidotransferase subunit B: GatB (121737204).
  L-Cysteine => L-Cysteinyl-tRNA(Cys). ATP + L-Cysteine + tRNA(Cys) <=> AMP + Diphosphate + L-Cysteinyl-tRNA(Cys) (R03650, EC 6.1.1.16). Catalysed by cysteinyl-tRNA synthetase: CysRS-m (121733893), CysRS (121728581).
  L-Glutamine => Glutaminyl-tRNA. ATP + L-Glutamine + tRNA(Gln) <=> AMP + Diphosphate + Glutaminyl-tRNA (R03652, EC 6.1.1.18). Catalysed by glutaminyl-tRNA synthetase: GlnRS (121728850).
  Glutaminyl-tRNA => L-Glutamyl-tRNA(Gln). Glutaminyl-tRNA + L-Glutamate + Orthophosphate + ADP <=> L-Glutamyl-tRNA(Gln) + L-Glutamine + ATP + H2O (R03905, EC 6.3.5.7). Catalysed by aspartyl-tRNA(Asn)/glutamyl-tRNA(Gln) amidotransferase subunit B: GatB.
  Glycine => Glycyl-tRNA(Gly). ATP + Glycine + tRNA(Gly) <=> AMP + Diphosphate + Glycyl-tRNA(Gly) (R03654, EC 6.1.1.14). Catalysed by glycyl-tRNA synthetase: GlyRS (121730008).
  L-Histidine => L-Histidyl-tRNA(His). ATP + L-Histidine + tRNA(His) <=> AMP + Diphosphate + L-Histidyl-tRNA(His) (R03655, EC 6.1.1.21). Catalysed by histidyl-tRNA synthetase: HisRS (121728536).
  L-Isoleucine => L-Isoleucyl-tRNA(Ile). ATP + L-Isoleucine + tRNA(Ile) <=> AMP + Diphosphate + L-Isoleucyl-tRNA(Ile) (R03656, EC 6.1.1.5). Catalysed by isoleucyl-tRNA synthetase: IleRS (121734372), IleRS-m (121739764).
  L-Leucine => L-Leucyl-tRNA. ATP + L-Leucine + tRNA(Leu) <=> AMP + Diphosphate + L-Leucyl-tRNA (R03657, EC 6.1.1.4). Catalysed by leucyl-tRNA synthetase: LeuRS (121728775), LeuRS-m (121730514).
  L-Lysine => L-Lysyl-tRNA. ATP + L-Lysine + tRNA(Lys) <=> AMP + Diphosphate + L-Lysyl-tRNA (R03658, EC 6.1.1.6). Catalysed by lysyl-tRNA synthetase, class II: LysRS (121726252).
  L-Methionine => L-Methionyl-tRNA. ATP + L-Methionine + tRNA(Met) <=> AMP + Diphosphate + L-Methionyl-tRNA (R03659, EC 6.1.1.10). Catalysed by methionyl-tRNA synthetase: MetRS (121739651), MetRS-m (121737651).
  L-Methionyl-tRNA + 10-Formyltetrahydrofolate <=> Tetrahydrofolate + N-Formylmethionyl-tRNA (R03940, EC 2.1.2.9). Catalysed by methionyl-tRNA formyltransferase: 121727512.
  L-Phenylalanine => L-Phenylalanyl-tRNA(Phe). ATP + L-Phenylalanine + tRNA(Phe) <=> AMP + Diphosphate + L-Phenylalanyl-tRNA(Phe) (R03660, EC 6.1.1.20). Catalysed by phenylalanyl-tRNA synthetase alpha chain: PheRS-m (121727615), alpha-PheRS (121725397); phenylalanyl-tRNA synthetase beta chain: beta-PheRS (121725408).
  L-Proline => L-Prolyl-tRNA(Pro). ATP + L-Proline + tRNA(Pro) <=> AMP + Diphosphate + L-Prolyl-tRNA(Pro) (R03661, EC 6.1.1.15). Catalysed by prolyl-tRNA synthetase: ProRS-m (121725314); bifunctional glutamyl/prolyl-tRNA synthetase: GluProRS (121726709).
  L-Serine => L-Seryl-tRNA(Ser). ATP + L-Serine + tRNA(Ser) <=> AMP + Diphosphate + L-Seryl-tRNA(Ser) (R03662, EC 6.1.1.11). Catalysed by seryl-tRNA synthetase: SerRS-m (121733266), Slimp (121728396), SerRS (121737218).
  L-Threonine => L-Threonyl-tRNA(Thr). ATP + L-Threonine + tRNA(Thr) <=> AMP + Diphosphate + L-Threonyl-tRNA(Thr) (R03663, EC 6.1.1.3). Catalysed by threonyl-tRNA synthetase: ThrRS (121737166).
  L-Tryptophan => L-Tryptophanyl-tRNA(Trp). ATP + L-Tryptophan + tRNA(Trp) <=> AMP + Diphosphate + L-Tryptophanyl-tRNA(Trp) (R03664, EC 6.1.1.2). Catalysed by tryptophanyl-tRNA synthetase: TrpRS (121725947), TrpRS-m (121738348).
  L-Valine => L-Valyl-tRNA(Val). ATP + L-Valine + tRNA(Val) <=> AMP + Diphosphate + L-Valyl-tRNA(Val) (R03665, EC 6.1.1.9). Catalysed by valyl-tRNA synthetase: 121737947, ValRS (121732870).
  L-Aspartate => L-Aspartyl-tRNA(Asp). tRNA(Asp) + L-Aspartate + ATP <=> L-Aspartyl-tRNA(Asp) + Diphosphate + AMP (R05577, EC 6.1.1.12). Catalysed by aspartyl-tRNA synthetase: AspRS-m (121730884); aspartyl-tRNA synthetase: AspRS (121739859).
  L-Glutamate => L-Glutamyl-tRNA(Glu). tRNA(Glu) + L-Glutamate + ATP <=> L-Glutamyl-tRNA(Glu) + Diphosphate + AMP (R05578, EC 6.1.1.17). Catalysed by glutamyl-tRNA synthetase: GluRS-m (121729687); bifunctional glutamyl/prolyl-tRNA synthetase: GluProRS.
  L-Serine => L-Seryl-tRNA(Sec). ATP + L-Serine + tRNA(Sec) <=> AMP + Diphosphate + L-Seryl-tRNA(Sec) (R08218, EC 6.1.1.11). Catalysed by seryl-tRNA synthetase: SerRS-m, Slimp, SerRS.
